Clusters of the STRING functional association network
Organism: Cicer arietinum

Mixed, incl. Transcription factor IND-like, and Carpel morphogenesis: LOC101497115, LOC101511480, LOC101505921, LOC101507770, LOC101504023, NAC33, LOC101491766, LOC101498420, LOC101495062, LOC101511507, LOC101510997, LOC101498704, LOC101513357, LOC101506106, LOC101489540
Mixed, incl. Transcription factor IND-like, and Carpel morphogenesis: LOC101497115, LOC101511480, LOC101507770, NAC33, LOC101491766, LOC101498420, LOC101495062, LOC101511507, LOC101498704, LOC101506106
Mixed, incl. Protein BRANCHLESS TRICHOME-like, and Filament-like plant protein: LOC101497115, LOC101511480, NAC33, LOC101511507, LOC101506106
Mixed, incl. BAH domain, and Transcription factor FAMA/SPEECHLESS/MUTE: LOC101505921, LOC101504023, LOC101510997, LOC101513357, LOC101489540
BCP1 family, and Programmed cell death protein 2, C-terminal: LOC101503989, LOC101496409, LOC101505104, LOC101500606, LOC101492185, LOC101496025, LOC101494385
Mixed, incl. OBERON1-like, PHD finger, and Thiosulfate sulfurtransferase activity: ARF2, LOC101498854, LOC101504518, LOC101513400, LOC101514960, LOC101506400
Mixed, incl. L10-interacting MYB domain-containing protein, and Polyketide cyclase / dehydrase and lipid transport: LOC101491911, LOC101511918, LOC101488507, LOC101506723, LOC101491036, LOC101503203, LOC101511337, LOC101513930, LOC101511044, LOC101506870, LOC101489761, LOC101514622, LOC101492028, LOC101501661, LOC101510336, LOC101510017, LOC101512052, LOC105852699, LOC101508187, LOC101497595
Mixed, incl. L10-interacting MYB domain-containing protein, and Flowering: LOC101511918, LOC101488507, LOC101506723, LOC101491036, LOC101503203, LOC101511337, LOC101489761, LOC101514622, LOC101492028, LOC101512052, LOC101508187
Mixed, incl. L10-interacting MYB domain-containing protein, and Protein of unknown function DUF1639: LOC101511918, LOC101506723, LOC101511337, LOC101514622, LOC101492028, LOC101512052
Mixed, incl. Uncharacterized protein At1g76660-like, and Polyketide cyclase / dehydrase and lipid transport: LOC101491911, LOC101513930, LOC101511044, LOC101501661, LOC101510336, LOC105852699
Mostly uncharacterized, incl. Protein of unknown function DUF3511, and Ovate protein family: LOC101489117, LOC101512973, LOC101489777, LOC101504435, LOC101511182, LOC101512600, LOC101491949, LOC101493488, LOC101500722, LOC101492621, LOC101510560, LOC101497716, LOC101499863, LOC101492195, LOC101506515, LOC101496762, LOC101496763, LOC101493853, LOC101512089, LOC101502469, LOC101512551, LOC101506120, LOC101506553, LOC101497454, LOC101514728, LOC101497902, LOC101496149, LOC101489793, LOC101496176, LOC101502004, LOC101497601, LOC101497861, LOC101493455, LOC101512489, LOC101489784
Mostly uncharacterized, incl. COMM domain-containing protein 9, and Regulation of exocyst localization: LOC101489117, LOC101491949, LOC101500722, LOC101492621, LOC101510560, LOC101499863, LOC101492195, LOC101506515, LOC101496762, LOC101496763, LOC101502469, LOC101512551, LOC101506553, LOC101497861, LOC101512489
Mixed, incl. COMM domain-containing protein 9, and Regulation of exocyst localization: LOC101489117, LOC101499863, LOC101492195, LOC101506515, LOC101496762, LOC101496763, LOC101502469, LOC101512551, LOC101506553, LOC101512489
Mixed, incl. Regulation of exocyst localization, and Uncharacterized protein At3g49055-like: LOC101499863, LOC101492195, LOC101496763, LOC101502469, LOC101506553
Mixed, incl. Protein of unknown function DUF3511, and Ovate protein family: LOC101512973, LOC101489777, LOC101504435, LOC101511182, LOC101512600, LOC101493488, LOC101497716, LOC101512089, LOC101506120, LOC101497454, LOC101497902, LOC101496149, LOC101489793, LOC101496176, LOC101502004, LOC101497601, LOC101493455
Mixed, incl. Protein of unknown function DUF3511, and DNA-binding domain: LOC101489777, LOC101504435, LOC101512600, LOC101493488, LOC101497716, LOC101512089, LOC101506120, LOC101496149, LOC101489793, LOC101496176, LOC101502004, LOC101497601
Mixed, incl. DNA-binding domain, and Protein BRANCHLESS TRICHOME-like: LOC101512600, LOC101493488, LOC101506120, LOC101496149, LOC101497601
Mixed, incl. Protein of unknown function DUF3511, and Protein of unknown function (DUF1677): LOC101512973, LOC101511182, LOC101497454, LOC101497902, LOC101493455
Mixed, incl. Protein of unknown function DUF1635, and Protein of unknown function DUF1685: LOC101503885, LOC101497905, LOC101504653, LOC101492616, LOC101495425, LOC101514556, LOC101502325, LOC101507811, LOC101504502, LOC101495666, LOC101493646, LOC101494080, LOC101509644, LOC101508892, LOC101498648, LOC101512246, LOC101492704, LOC101505400, LOC101515425, LOC101499123
Mixed, incl. Protein of unknown function DUF1635, and BKI1/Probable membrane-associated kinase regulator 1/3/4: LOC101497905, LOC101504653, LOC101495425, LOC101507811, LOC101494080, LOC101509644, LOC101508892, LOC101498648, LOC101512246, LOC101492704, LOC101499123
Mixed, incl. Protein of unknown function DUF1635, and BKI1/Probable membrane-associated kinase regulator 1/3/4: LOC101497905, LOC101507811, LOC101508892, LOC101498648, LOC101512246, LOC101492704
Mixed, incl. Protein of unknown function DUF1635, and Protein BRANCHLESS TRICHOME-like: LOC101504653, LOC101495425, LOC101494080, LOC101509644, LOC101499123
Mixed, incl. At3g27210-like, and Cytokinin-induced F-Box protein AT3G44326-like: LOC101514556, LOC101502325, LOC101504502, LOC101493646, LOC101515425
Mixed, incl. CO/COL/TOC1, conserved site, and FCS-Like Zinc finger 12/13/14: LOC101495380, LOC101492486, LOC101490378, LOC101490602, LOC101501187, LOC101496875, LOC101506433, LOC101510282, LOC101498633, LOC101488350, LOC101489014, LOC101502388, LOC101507137, LOC101501962, LOC101491099, LOC101499336, LOC101496060, LOC101507159, LOC101513859, LOC101495051, LOC101500015, LOC113787213
CO/COL/TOC1, conserved site, and Transcription factor AIB/MYC-like: LOC101492486, LOC101490602, LOC101510282, LOC101498633, LOC101488350, LOC101502388, LOC101507137, LOC101491099, LOC101499336, LOC101496060
Transcription factor AIB/MYC-like, and This short possible domain is found in a variety of plant transcription factors that contain GATA domains as well as other motifs. Although previously known as the Zim domain this is now called the tify domain after its most conserved amino acids. ...: LOC101490602, LOC101498633, LOC101488350, LOC101507137, LOC101499336
Transport inhibitor response 1 domain, and CO/COL/TOC1, conserved site: LOC101492486, LOC101510282, LOC101502388, LOC101491099, LOC101496060
Mixed, incl. FCS-Like Zinc finger 12/13/14, and Myb/SANT-like domain: LOC101501187, LOC101496875, LOC101506433, LOC101489014, LOC101501962, LOC101513859, LOC113787213
Mostly uncharacterized, incl. Transcriptional regulator of RNA polII, SAGA, subunit, and Domain of unknown function DUF668: LOC101488219, LOC101495752, LOC101495208, LOC101508328, LOC101500728, LOC101509920, LOC101501040, LOC101513267, LOC101501164, LOC101511231, LOC101499582, LOC101506963, LOC101512528, LOC101512840, LOC101494070, LOC101504185, LOC101501851, LOC101493989, LOC101495490, LOC101494111, LOC101512367, LOC101505741, LOC101494241, LOC101500405, LOC101499309, LOC101496812, LOC101501558, LOC101511310
Mixed, incl. Transcriptional regulator of RNA polII, SAGA, subunit, and Cellular response to hydrogen peroxide: LOC101508328, LOC101500728, LOC101501040, LOC101499582, LOC101512528, LOC101512840, LOC101494070, LOC101495490, LOC101512367, LOC101501558, LOC101511310
Mixed, incl. Transcriptional regulator of RNA polII, SAGA, subunit, and Phytolongin: LOC101508328, LOC101500728, LOC101512528, LOC101512840, LOC101494070, LOC101511310
Mixed, incl. METABOLIC NETWORK MODULATOR 1-like, and Domain of unknown function DUF668: LOC101495208, LOC101509920, LOC101513267, LOC101511231, LOC101506963, LOC101501851, LOC101494111, LOC101505741, LOC101494241, LOC101500405
Mixed, incl. METABOLIC NETWORK MODULATOR 1-like, and Protein SIEVE ELEMENT OCCLUSION: LOC101495208, LOC101506963, LOC101501851, LOC101505741, LOC101494241
Mixed, incl. VQ motif, and Jacalin-like lectin domain: LOC101510521, LOC101494729, LOC101504874, LOC101504021, LOC101492286, LOC101498579, LOC101504775, LOC101500740, LOC101495872, LOC101492566, LOC101498873, LOC101509549, LOC101513746, LOC101514421, LOC101498472, LOC101507388, LOC101513369, LOC101505860, LOC101512502, LOC101500043, LOC101507471, LOC113787789
VQ motif: LOC101510521, LOC101494729, LOC101498579, LOC101504775, LOC101495872, LOC101492566, LOC101498873, LOC101498472, LOC101505860, LOC113787789
VQ motif: LOC101510521, LOC101504775, LOC101492566, LOC101498472, LOC113787789
Mixed, incl. Jacalin-like lectin domain, and Protein PHYTOCHROME KINASE SUBSTRATE: LOC101504874, LOC101504021, LOC101492286, LOC101509549, LOC101513746, LOC101514421, LOC101507388, LOC101513369, LOC101500043, LOC101507471
Mixed, incl. Jacalin-like lectin domain, and Long-chain fatty acid biosynthetic process: LOC101504874, LOC101504021, LOC101509549, LOC101514421, LOC101500043
Mixed, incl. Protein PHYTOCHROME KINASE SUBSTRATE, and Zf-FLZ domain: LOC101492286, LOC101513746, LOC101507388, LOC101513369, LOC101507471
Mixed, incl. O-malonyltransferase activity, and Zinc finger protein 3-like: LOC101493910, LOC101497609, LOC101506956, LOC101508460, LOC101508761, LOC101496449, LOC101513417, LOC101513090, LOC101493422, LOC101503298, LOC101502263
